Adenosylcobalamin biosynthesis in Brevundimonas mediterranea

Class: Cofactor biosynthesis. Proteins placed by automatic annotation (unreviewed entries).

Sub-pathway: adenosylcobalamin from cob(II)yrinate a,c-diamide
Step 2 of 7: corrinoid adenosyltransferase (EC 2.5.1.17). Genes: BREV_BREV_03484 (A0A6G7EH81)
  2 cob(II)alamin + reduced [electron-transfer flavoprotein] + 2 ATP = 2 adenosylcob(III)alamin + 2 triphosphate + oxidized [electron-transfer flavoprotein] + 3 H(+) [RHEA:28671]
  2 cob(II)yrinate a,c diamide + reduced [electron-transfer flavoprotein] + 2 ATP = 2 adenosylcob(III)yrinate a,c-diamide + 2 triphosphate + oxidized [electron-transfer flavoprotein] + 3 H(+) [RHEA:11528]
